# Glycerophospholipid metabolism - Oceaniradius stylonematis
KEGG pathway ost00564
Organism: Oceaniradius stylonematis (Prokaryotes > Bacteria > Alphaproteobacteria > Oceaniradius)
Projected from a reference pathway through KEGG orthologs, so not all of it need apply to this organism.
Class: Metabolism > Lipid metabolism

Phosphatidylcholine (PC) biosynthesis, PE => PC (module M00091, complete in this genome):
1) Phosphatidylethanolamine => Phosphatidyl-N-methylethanolamine. S-Adenosyl-L-methionine + Phosphatidylethanolamine <=> S-Adenosyl-L-homocysteine + Phosphatidyl-N-methylethanolamine (R02056, EC 2.1.1.17). Catalysed by phosphatidylethanolamine/phosphatidyl-N-methylethanolamine N-methyltransferase: ABWH87_01545.
2) Phosphatidyl-N-methylethanolamine => Phosphatidyl-N-dimethylethanolamine. S-Adenosyl-L-methionine + Phosphatidyl-N-methylethanolamine <=> S-Adenosyl-L-homocysteine + Phosphatidyl-N-dimethylethanolamine (R03424, EC 2.1.1.71). Catalysed by phosphatidylethanolamine/phosphatidyl-N-methylethanolamine N-methyltransferase: ABWH87_01545.
3) Phosphatidyl-N-dimethylethanolamine => Phosphatidylcholine. S-Adenosyl-L-methionine + Phosphatidyl-N-dimethylethanolamine <=> S-Adenosyl-L-homocysteine + Phosphatidylcholine (R01320, EC 2.1.1.71). Catalysed by phosphatidylethanolamine/phosphatidyl-N-methylethanolamine N-methyltransferase: ABWH87_01545.

Phosphatidylethanolamine (PE) biosynthesis, PA => PS => PE (module M00093, complete in this genome):
1) Phosphatidate => CDP-diacylglycerol. CTP + Phosphatidate <=> Diphosphate + CDP-diacylglycerol (R01799, EC 2.7.7.41). Catalysed by phosphatidate cytidylyltransferase: ABWH87_08510.
2) CDP-diacylglycerol => Phosphatidylserine. CDP-diacylglycerol + L-Serine <=> CMP + Phosphatidylserine (R01800, EC 2.7.8.8). Catalysed by CDP-diacylglycerol---serine O-phosphatidyltransferase: pssA (ABWH87_05025).
3) Phosphatidylserine => Phosphatidylethanolamine. Phosphatidylserine <=> Phosphatidylethanolamine + CO2 (R02055, EC 4.1.1.65). Catalysed by phosphatidylserine decarboxylase: ABWH87_05020.

Further reactions:
- 1,2-Diacyl-sn-glycerol => Diacylglycerylhomoserine. 1,2-Diacyl-sn-glycerol + S-Adenosyl-L-methionine <=> Diacylglycerylhomoserine + 5'-Methylthioadenosine (R09072). Catalysed by S-adenosylmethionine-diacylglycerol 3-amino-3-carboxypropyl transferase: ABWH87_03255.
- Diacylglycerylhomoserine => Diacylglyceryl-N,N,N-trimethylhomoserine. Diacylglycerylhomoserine + 3 S-Adenosyl-L-methionine <=> Diacylglyceryl-N,N,N-trimethylhomoserine + 3 S-Adenosyl-L-homocysteine (R09073). Catalysed by S-adenosylmethionine-diacylgycerolhomoserine-N-methlytransferase: ABWH87_03250.
- sn-Glycero-3-phosphocholine => sn-Glycerol 3-phosphate + Choline. sn-Glycero-3-phosphocholine + H2O <=> Choline + sn-Glycerol 3-phosphate (R01030, EC 3.1.4.46). Catalysed by glycerophosphoryl diester phosphodiesterase: ABWH87_04995.
- sn-Glycerol 3-phosphate <=> Glycerone phosphate. sn-Glycerol 3-phosphate + NAD+ <=> Glycerone phosphate + NADH + H+ (R00842, EC 1.1.1.94). Catalysed by glycerol-3-phosphate dehydrogenase (NAD(P)+): ABWH87_16510.
- 1-Acyl-sn-glycerol 3-phosphate => Phosphatidate. Phosphatidate + CoA <=> 1-Acyl-sn-glycerol 3-phosphate + Acyl-CoA (R02241, EC 2.3.1.51). Catalysed by 1-acyl-sn-glycerol-3-phosphate acyltransferase: ABWH87_17275.
- Glycerone phosphate => sn-Glycerol 1-phosphate. sn-Glycerol 1-phosphate + NAD+ <=> Glycerone phosphate + NADH + H+ (R05679, EC 1.1.1.261). Catalysed by glycerol-1-phosphate dehydrogenase [NAD(P)+]: ABWH87_15370.
- Glycerone phosphate => sn-Glycerol 1-phosphate. sn-Glycerol 1-phosphate + NADP+ <=> Glycerone phosphate + NADPH + H+ (R05680, EC 1.1.1.261). Catalysed by glycerol-1-phosphate dehydrogenase [NAD(P)+]: ABWH87_15370.
- sn-Glycerol 3-phosphate <=> Glycerone phosphate. sn-Glycerol 3-phosphate + NADP+ <=> Glycerone phosphate + NADPH + H+ (R00844, EC 1.1.1.94). Catalysed by glycerol-3-phosphate dehydrogenase (NAD(P)+): ABWH87_16510.
- sn-Glycerol 3-phosphate <=> Glycerone phosphate. sn-Glycerol 3-phosphate + FAD <=> Glycerone phosphate + FADH2 (R00848, EC 1.1.5.3). Catalysed by glycerol-3-phosphate dehydrogenase: glpD (ABWH87_10115), ABWH87_16835.
- sn-Glycerol 3-phosphate => 1-Acyl-sn-glycerol 3-phosphate. Acyl phosphate + sn-Glycerol 3-phosphate <=> 1-Acyl-sn-glycerol 3-phosphate + Orthophosphate (R12241, EC 2.3.1.275). Catalysed by acyl phosphate:glycerol-3-phosphate acyltransferase: plsY (ABWH87_05965).
- sn-Glycero-3-phosphoethanolamine => Ethanolamine + sn-Glycerol 3-phosphate. sn-Glycero-3-phosphoethanolamine + H2O <=> Ethanolamine + sn-Glycerol 3-phosphate (R01470, EC 3.1.4.46). Catalysed by glycerophosphoryl diester phosphodiesterase: ABWH87_04995.
- 2-Acyl-sn-glycero-3-phosphoethanolamine => Phosphatidylethanolamine. Acyl-[acyl-carrier protein] + 2-Acyl-sn-glycero-3-phosphoethanolamine <=> Acyl-carrier protein + Phosphatidylethanolamine (R04864, EC 2.3.1.40). Catalysed by acyl-[acyl-carrier-protein]-phospholipid O-acyltransferase / long-chain-fatty-acid--[acyl-carrier-protein] ligase: ABWH87_05030.
- CDP-diacylglycerol => Phosphatidylglycerophosphate. CDP-diacylglycerol + sn-Glycerol 3-phosphate <=> CMP + Phosphatidylglycerophosphate (R01801, EC 2.7.8.5). Catalysed by CDP-diacylglycerol---glycerol-3-phosphate 3-phosphatidyltransferase: pgsA (ABWH87_05245).
- CDP-diacylglycerol + Phosphatidylglycerol => Cardiolipin. Phosphatidylglycerol + CDP-diacylglycerol <=> Cardiolipin + CMP (R02030, EC 2.7.8.41). Catalysed by cardiolipin synthase (CMP-forming): ABWH87_05300.

Other genes on the map:
- ABWH87_14245: alpha/beta hydrolase [K01048; EC 3.1.1.5]

Modules complete in this genome:
- Phosphatidylcholine (PC) biosynthesis, PE => PC (M00091)
- Phosphatidylethanolamine (PE) biosynthesis, PA => PS => PE (M00093)
